A KEGG organism pathway
Organism: Balaenoptera musculus (blue whale) (Eukaryotes > Animals > Mammals > Artiodactyla)
Genes are placed on KEGG's reference pathway by orthology. The organism may not use every step.

Interactions and regulation (reference wiring, genes placed by orthology)
- Key: -> activation, -| inhibition, => induced expression, =| repressed expression, --- binding, -+- dissociation, ..> indirect effect, -/- lost interaction, ... state change.
- UDP-N-acetyl-alpha-D-glucosamine -> CAMK2G group (CAMK2G, CAMK2A, CAMK2D, CAMK2B); TNNI3; PLN
- UDP-N-acetyl-alpha-D-glucosamine -| SP1
- CAMK2G group -> RYR2
- SP1 -> ATP2A1/ATP2A3/ATP2A2 (indirect effect)
- PRKCB -> NFKB1/RELA (indirect effect)
- NFKB1/RELA => MMP2/MMP9; COL1A1/COL1A2/COL3A1; TGFB1/TGFB2/TGFB3
- NFKB1/RELA -> AGT; REN; CMA1 (indirect effect)
- [Protein]-N(epsilon)-(carboxymethyl)lysine/[Protein]-N(epsilon)-(carboxyethyl)lysine/[Protein]-pyrraline -> NFKB1/RELA (indirect effect)
- [Protein]-N(epsilon)-(carboxymethyl)lysine/[Protein]-N(epsilon)-(carboxyethyl)lysine/[Protein]-pyrraline -> AGER
- AGER -> MAPK11 group (MAPK11, MAPK12, MAPK13, MAPK14); the complex of CYBB + 118885686 [CYBA] + NCF1 + NCF2 + RAC1/RAC2/118904177 [RAC1] + NCF4; NFKB1/RELA; MAPK8/MAPK9/MAPK10 (indirect effect)
- REN -> Angiotensin I
- Hydrogen peroxide/Superoxide -> NFKB1/RELA (indirect effect)
- CMA1 -> Angiotensin II
- AGTR1 -> the complex of CYBB + 118885686 [CYBA] + NCF1 + NCF2 + RAC1/RAC2/118904177 [RAC1] + NCF4 (indirect effect)
- Fatty acid -> PPARA
- PPARA => CPT1B; PDK2/PDK3/PDK4; 118900697 [CD36]/118901172 [CD36]
- INS -> INSR
- INSR -> IRS1 (phosphorylation)
- IRS1 -/- PIK3CD group (PIK3CD, PIK3CA, PIK3CB, PIK3R1, PIK3R2, 118901944 [PIK3R1_2_3])
- PIK3CD group -/- Phosphatidylinositol-3,4,5-trisphosphate
- Phosphatidylinositol-3,4,5-trisphosphate -> AKT2/AKT1/AKT3
- AKT2/AKT1/AKT3 -> MTOR (indirect effect)
- AKT2/AKT1/AKT3 -> TBC1D4 (phosphorylation)
- AKT2/AKT1/AKT3 -/- GSK3B
- GSK3B -| GYS1/GYS2 (phosphorylation)
- GYS1/GYS2 -> Starch
- PTEN -| Phosphatidylinositol-3,4,5-trisphosphate (dephosphorylation)
- N-Acylsphingosine -> PRKCA/PRKCD; PTPA; PPP1CC/PPP1CA/PPP1CB; CTSD; PRKCZ
- PRKCA/PRKCD -| IRS1 (phosphorylation)
- PDK2/PDK3/PDK4 -| PDHA1/PDHA2/PDHB
- Hydrogen peroxide -> VDAC2 group (VDAC2, SLC25A4, SLC25A6, SLC25A5, SLC25A31, PPIF, 118882326 [VDAC1], 118888064 [VDAC3])
- Hydrogen peroxide/Superoxide -> PRKCA/PRKCB/PRKCG (indirect effect)
- PRKCA/PRKCB/PRKCG -| NOS3 (indirect effect)
- NOS3 -> Nitric oxide
- UDP-N-acetyl-alpha-D-glucosamine -| NOS3
- PARP1 -| GAPDH/118903497 [GAPDH]
- TGFB1/TGFB2/TGFB3 -> TGFBR1/TGFBR2
- TGFBR1/TGFBR2 -> SMAD2/SMAD3
- SMAD2/SMAD3 => TGFB1/TGFB2/TGFB3; COL1A1/COL1A2/COL3A1; MMP2/MMP9
- ACE/118886312 [ACE] -> Angiotensin II
- Angiotensin II -> AGTR1
- AGTR1 -> PLCB4 group (PLCB4, PLCB1, PLCB2, PLCB3) (indirect effect)
- D-Glucose -> PRKCB (indirect effect)
- PRKCB -> TGFB1/TGFB2/TGFB3; COL1A1/COL1A2/COL3A1; MMP2/MMP9 (indirect effect)
- Diacylglycerol -> PLCB4 group; PRKCB
- D-Glucose -| G6PD (indirect effect)
- G6PD -/- NADPH
- GSR -/- Glutathione

Genes
- G6PD (118889044): glucose-6-phosphate 1-dehydrogenase isoform X1 [K00036; EC 1.1.1.49, 1.1.1.363]
- GAPDH (118901734): glyceraldehyde-3-phosphate dehydrogenase [K00134; EC 1.2.1.12]
- 118903497: LOW QUALITY PROTEIN: glyceraldehyde-3-phosphate dehydrogenase-like [K00134; EC 1.2.1.12]
- PDHA1 (118888539): pyruvate dehydrogenase E1 component subunit alpha, somatic form, mitochondrial [K00161; EC 1.2.4.1]
- PDHA2 (118896075): LOW QUALITY PROTEIN: pyruvate dehydrogenase E1 component subunit alpha, testis-specific form, mitochondrial [K00161; EC 1.2.4.1]
- PDHB (118904478): pyruvate dehydrogenase E1 component subunit beta, mitochondrial [K00162; EC 1.2.4.1]
- SDHA (118893043): succinate dehydrogenase [ubiquinone] flavoprotein subunit, mitochondrial isoform X1 [K00234; EC 1.3.5.1]
- SDHB (118895381): succinate dehydrogenase [ubiquinone] iron-sulfur subunit, mitochondrial [K00235; EC 1.3.5.1]
- SDHC (118895015): succinate dehydrogenase cytochrome b560 subunit, mitochondrial [K00236]
- SDHD (118900191): succinate dehydrogenase [ubiquinone] cytochrome b small subunit, mitochondrial isoform X1 [K00237]
- GSR (118887910): glutathione reductase, mitochondrial [K00383; EC 1.8.1.7]
- 118885287: cytochrome b-c1 complex subunit Rieske, mitochondrial [K00411; EC 7.1.1.8]
- CYTB (807738): ubiquinol-cytochrome c reductase cytochrome b subunit [K00412]
- 118883831: ubiquinol-cytochrome c reductase cytochrome c1 subunit [K00413]
- 118904358: ubiquinol-cytochrome c reductase core subunit 1 [K00414]
- 118881386: ubiquinol-cytochrome c reductase core subunit 2 [K00415]
- 118892153: ubiquinol-cytochrome c reductase subunit 6 [K00416]
- 118906632: ubiquinol-cytochrome c reductase subunit 9 [K00419]
- GYS1 (118884924): glycogen [starch] synthase, muscle [K00693; EC 2.4.1.11]
- GYS2 (118901850): glycogen [starch] synthase, liver isoform X1 [K00693; EC 2.4.1.11]
- GFPT2 (118893248): glutamine--fructose-6-phosphate aminotransferase [isomerizing] 2 isoform X1 [K00820; EC 2.6.1.16]
- GFPT1 (118905829): glutamine--fructose-6-phosphate aminotransferase [isomerizing] 1 isoform X1 [K00820; EC 2.6.1.16]
- PDK2 (118886817): pyruvate dehydrogenase kinase, isozyme 2 isoform X1 [K00898; EC 2.7.11.2]
- PDK3 (118888601): pyruvate dehydrogenase kinase, isozyme 3 [K00898; EC 2.7.11.2]
- PDK4 (118900595): pyruvate dehydrogenase kinase, isozyme 4 [K00898; EC 2.7.11.2]
- PIK3CD (118892181): phosphatidylinositol 4,5-bisphosphate 3-kinase catalytic subunit delta isoform isoform X1 [K00922; EC 2.7.1.153]
- PIK3CA (118894592): LOW QUALITY PROTEIN: phosphatidylinositol 4,5-bisphosphate 3-kinase catalytic subunit alpha isoform [K00922; EC 2.7.1.153]
- PIK3CB (118894671): phosphatidylinositol 4,5-bisphosphate 3-kinase catalytic subunit beta isoform isoform X1 [K00922; EC 2.7.1.153]
- PTEN (118882296): phosphatidylinositol 3,4,5-trisphosphate 3-phosphatase and dual-specificity protein phosphatase PTEN isoform X1 [K01110; EC 3.1.3.16, 3.1.3.48, 3.1.3.67]
- 118886312: angiotensin-converting enzyme isoform X1 [K01283; EC 3.4.15.1]
- ACE (118886658): LOW QUALITY PROTEIN: angiotensin-converting enzyme [K01283; EC 3.4.15.1]
- CMA1 (118890525): chymase [K01329; EC 3.4.21.39]
- CTSD (118899161): cathepsin D [K01379; EC 3.4.23.5]
- REN (118903027): renin isoform X1 [K01380; EC 3.4.23.15]
- MMP2 (118885264): 72 kDa type IV collagenase [K01398; EC 3.4.24.24]
- MMP9 (118881213): matrix metalloproteinase-9 [K01403; EC 3.4.24.35]
- ATP8 (807735): F-type H+-transporting ATPase subunit 8 [K02125]
- ATP6 (807740): F-type H+-transporting ATPase subunit a [K02126]
- 118879888: F-type H+-transporting ATPase subunit c [K02128]
- ATP5MC1 (118887535): F-type H+-transporting ATPase subunit c [K02128]
- 118890389: F-type H+-transporting ATPase subunit c [K02128]
- ATP5MC3 (118898412): F-type H+-transporting ATPase subunit c [K02128]
- ATP5MC2 (118902477): F-type H+-transporting ATPase subunit c [K02128]
- 118906255: F-type H+-transporting ATPase subunit c [K02128]
- ATP5PF (118894174): F-type H+-transporting ATPase subunit 6 [K02131]
- ATP5F1A (118906840): F-type H+-transporting ATPase subunit alpha [K02132]
- 118891785: LOW QUALITY PROTEIN: ATP synthase subunit beta, mitochondrial-like [K02133; EC 7.1.2.2]
- 118897987: LOW QUALITY PROTEIN: ATP synthase subunit beta, mitochondrial-like [K02133; EC 7.1.2.2]
- ATP5F1B (118902281): ATP synthase subunit beta, mitochondrial [K02133; EC 7.1.2.2]
- ATP5F1D (118892405): F-type H+-transporting ATPase subunit delta [K02134]
- ATP5F1E (118881682): F-type H+-transporting ATPase subunit epsilon [K02135]
- ATP5F1C (118890303): F-type H+-transporting ATPase subunit gamma [K02136]
- 118901322: F-type H+-transporting ATPase subunit gamma [K02136]
- ATP5PO (118894750): F-type H+-transporting ATPase subunit O [K02137]
- ATP5PD (118886395): F-type H+-transporting ATPase subunit d [K02138]
- 118900638: F-type H+-transporting ATPase subunit d [K02138]
- COX1 (807733): cytochrome c oxidase subunit I [K02256; EC 7.1.1.9]
- COX2 (807732): cytochrome c oxidase subunit 2 [K02261]
- COX3 (807744): cytochrome c oxidase subunit 3 [K02262]
- 118886072: cytochrome c oxidase subunit 5A, mitochondrial [K02264]
- 118905610: cytochrome c oxidase subunit 5b [K02265]
- 118883721: cytochrome c oxidase subunit 6C [K02268]
- 118905304: cytochrome c oxidase subunit 7A2, mitochondrial [K02270]
- 118900240: cytochrome c oxidase subunit 8A, mitochondrial [K02273]
- NFKB1 (118895446): LOW QUALITY PROTEIN: nuclear factor NF-kappa-B p105 subunit [K02580]
- PIK3R1 (118891709): phosphatidylinositol 3-kinase regulatory subunit alpha isoform X1 [K02649]
- PIK3R2 (118892996): phosphatidylinositol 3-kinase regulatory subunit beta isoform X1 [K02649]
- 118901944: phosphatidylinositol 3-kinase regulatory subunit gamma [K02649]
- PRKCA (118886504): protein kinase C alpha type isoform X1 [K02677; EC 2.7.11.13]
- GSK3B (118894954): glycogen synthase kinase-3 beta isoform X1 [K03083; EC 2.7.11.26]
- ND1 (807743): NADH dehydrogenase subunit 1 [K03878; EC 7.1.1.2]
- ND2 (807736): NADH dehydrogenase subunit 2 [K03879; EC 7.1.1.2]
- ND3 (807741): NADH dehydrogenase subunit 3 [K03880; EC 7.1.1.2]
- ND4 (807734): NADH dehydrogenase subunit 4 [K03881; EC 7.1.1.2]
- ND4L (807737): NADH dehydrogenase subunit 4L [K03882; EC 7.1.1.2]
- ND5 (807739): NADH dehydrogenase subunit 5 [K03883; EC 7.1.1.2]
- 118892845: NADH-ubiquinone oxidoreductase chain 6 [K03884; EC 7.1.1.2]
- ND6 (807742): NADH dehydrogenase subunit 6 [K03884; EC 7.1.1.2]
- NDUFS1 (118897896): NADH-ubiquinone oxidoreductase 75 kDa subunit, mitochondrial [K03934; EC 7.1.1.2]
- NDUFS2 (118905392): NADH dehydrogenase [ubiquinone] iron-sulfur protein 2, mitochondrial isoform X1 [K03935; EC 7.1.1.2]
- NDUFS3 (118899413): NADH dehydrogenase [ubiquinone] iron-sulfur protein 3, mitochondrial isoform X1 [K03936; EC 7.1.1.2]
- NDUFS4 (118893139): NADH dehydrogenase (ubiquinone) Fe-S protein 4 [K03937]
- NDUFS5 (118886888): NADH dehydrogenase (ubiquinone) Fe-S protein 5 [K03938]
- NDUFS6 (118893270): NADH dehydrogenase (ubiquinone) Fe-S protein 6 [K03939]
- NDUFS7 (118893499): NADH dehydrogenase [ubiquinone] iron-sulfur protein 7, mitochondrial [K03940; EC 7.1.1.2]
- NDUFS8 (118900244): NADH dehydrogenase [ubiquinone] iron-sulfur protein 8, mitochondrial [K03941; EC 7.1.1.2]
- NDUFV1 (118899401): NADH dehydrogenase [ubiquinone] flavoprotein 1, mitochondrial [K03942; EC 7.1.1.2]
- NDUFV2 (118906818): NADH dehydrogenase [ubiquinone] flavoprotein 2, mitochondrial [K03943; EC 7.1.1.2]
- 118889521: NADH dehydrogenase (ubiquinone) flavoprotein 3 [K03944]
- NDUFV3 (118894426): NADH dehydrogenase (ubiquinone) flavoprotein 3 [K03944]
- 118881812: NADH dehydrogenase [ubiquinone] 1 alpha subcomplex subunit 1-like [K03945]
- NDUFA2 (118892439): NADH dehydrogenase (ubiquinone) 1 alpha subcomplex subunit 2 [K03946]
- NDUFA3 (118884783): NADH dehydrogenase (ubiquinone) 1 alpha subcomplex subunit 3 [K03947]
- 118896957: NADH dehydrogenase (ubiquinone) 1 alpha subcomplex subunit 3 [K03947]
- 118888804: NADH dehydrogenase (ubiquinone) 1 alpha subcomplex subunit 4 [K03948]
- 118889562: NADH dehydrogenase (ubiquinone) 1 alpha subcomplex subunit 4 [K03948]
- COXFA4 (118900987): NADH dehydrogenase (ubiquinone) 1 alpha subcomplex subunit 4 [K03948]
- COXFA4L2 (118901937): NADH dehydrogenase (ubiquinone) 1 alpha subcomplex subunit 4 [K03948]
- NDUFA5 (118900962): NADH dehydrogenase (ubiquinone) 1 alpha subcomplex subunit 5 [K03949]
- 118880572: NADH dehydrogenase (ubiquinone) 1 alpha subcomplex subunit 6 [K03950]
- NDUFA6 (118901632): NADH dehydrogenase (ubiquinone) 1 alpha subcomplex subunit 6 [K03950]
- NDUFA7 (118891718): NADH dehydrogenase (ubiquinone) 1 alpha subcomplex subunit 7 [K03951]
- NDUFA8 (118897320): NADH dehydrogenase (ubiquinone) 1 alpha subcomplex subunit 8 [K03952]
- NDUFA9 (118902410): NADH dehydrogenase (ubiquinone) 1 alpha subcomplex subunit 9 [K03953]
- NDUFA10 (118898052): NADH dehydrogenase (ubiquinone) 1 alpha subcomplex subunit 10 [K03954]
- 118896833: acyl carrier protein, mitochondrial-like [K03955]
- NDUFA11 (118891695): NADH dehydrogenase (ubiquinone) 1 alpha subcomplex subunit 11 [K03956]
- 118886657: NADH dehydrogenase [ubiquinone] 1 beta subcomplex subunit 1-like [K03957]
- NDUFB1 (118890227): NADH dehydrogenase [ubiquinone] 1 beta subcomplex subunit 1 [K03957]
- 118898350: NADH dehydrogenase (ubiquinone) 1 beta subcomplex subunit 2 [K03958]
- NDUFB2 (118900687): NADH dehydrogenase (ubiquinone) 1 beta subcomplex subunit 2 [K03958]
- 118894480: NADH dehydrogenase [ubiquinone] 1 beta subcomplex subunit 3 [K03959]
- 118902788: NADH dehydrogenase [ubiquinone] 1 beta subcomplex subunit 3-like [K03959]
- NDUFB4 (118894770): NADH dehydrogenase (ubiquinone) 1 beta subcomplex subunit 4 [K03960]
- NDUFB5 (118894925): NADH dehydrogenase (ubiquinone) 1 beta subcomplex subunit 5 [K03961]
- NDUFB6 (118896739): NADH dehydrogenase (ubiquinone) 1 beta subcomplex subunit 6 [K03962]
- NDUFB7 (118892436): NADH dehydrogenase (ubiquinone) 1 beta subcomplex subunit 7 [K03963]
- NDUFB8 (118883016): NADH dehydrogenase (ubiquinone) 1 beta subcomplex subunit 8 [K03964]
- NDUFB9 (118883488): NADH dehydrogenase (ubiquinone) 1 beta subcomplex subunit 9 [K03965]
- NDUFB10 (118881843): NADH dehydrogenase (ubiquinone) 1 beta subcomplex subunit 10 [K03966]
- NDUFC1 (118895602): NADH dehydrogenase (ubiquinone) 1 subunit C1 [K03967]
- NDUFC2 (118900079): NADH dehydrogenase (ubiquinone) 1 subunit C2 [K03968]
- AGTR1 (118894942): type-1 angiotensin II receptor [K04166]
- TGFBR2 (118903439): TGF-beta receptor type-2 [K04388; EC 2.7.11.30]
- RAC1 (118881721): ras-related C3 botulinum toxin substrate 1 isoform X1 [K04392]
- 118904177: ras-related C3 botulinum toxin substrate 1-like [K04392]
- MAPK8 (118883114): mitogen-activated protein kinase 8 isoform X1 [K04440; EC 2.7.11.24]
- MAPK9 (118893249): LOW QUALITY PROTEIN: mitogen-activated protein kinase 9 [K04440; EC 2.7.11.24]
- MAPK10 (118896118): mitogen-activated protein kinase 10 isoform X1 [K04440; EC 2.7.11.24]
- MAPK11 (118901762): mitogen-activated protein kinase 11 isoform X1 [K04441; EC 2.7.11.24]
- MAPK12 (118901763): mitogen-activated protein kinase 12 isoform X1 [K04441; EC 2.7.11.24]
- MAPK13 (118904356): mitogen-activated protein kinase 13 isoform X1 [K04441; EC 2.7.11.24]
- MAPK14 (118904357): mitogen-activated protein kinase 14 isoform X1 [K04441; EC 2.7.11.24]
- AKT2 (118884787): RAC-beta serine/threonine-protein kinase isoform X1 [K04456; EC 2.7.11.1]
- AKT1 (118890216): RAC-alpha serine/threonine-protein kinase isoform X1 [K04456; EC 2.7.11.1]
- AKT3 (118900614): RAC-gamma serine/threonine-protein kinase isoform X1 [K04456; EC 2.7.11.1]
- SMAD2 (118906922): mothers against decapentaplegic homolog 2 isoform X1 [K04500]
- CAMK2G (118882319): calcium/calmodulin-dependent protein kinase type II subunit gamma isoform X1 [K04515; EC 2.7.11.17]
- CAMK2A (118892452): calcium/calmodulin-dependent protein kinase type II subunit alpha isoform X1 [K04515; EC 2.7.11.17]
- CAMK2D (118895538): calcium/calmodulin-dependent protein kinase type II subunit delta isoform X1 [K04515; EC 2.7.11.17]
- CAMK2B (118900706): calcium/calmodulin-dependent protein kinase type II subunit beta isoform X1 [K04515; EC 2.7.11.17]
- INS (118899337): insulin [K04526]
- INSR (118892062): insulin receptor isoform X1 [K04527; EC 2.7.10.1]
- TGFBR1 (118896926): TGF-beta receptor type-1 isoform X1 [K04674; EC 2.7.11.30]
- SP1 (118901868): transcription factor Sp1 [K04684]
- RELA (118899660): transcription factor p65 isoform X1 [K04735]
- RYR2 (118882498): LOW QUALITY PROTEIN: ryanodine receptor 2 [K04962]
- PLN (118904968): phospholamban [K05852]
- ATP2A1 (118881497): sarcoplasmic/endoplasmic reticulum calcium ATPase 1 isoform X1 [K05853; EC 7.2.2.10]
- ATP2A3 (118887455): sarcoplasmic/endoplasmic reticulum calcium ATPase 3 isoform X1 [K05853; EC 7.2.2.10]
- ATP2A2 (118906808): sarcoplasmic/endoplasmic reticulum calcium ATPase 2 isoform X1 [K05853; EC 7.2.2.10]
- PLCB4 (118881432): LOW QUALITY PROTEIN: 1-phosphatidylinositol 4,5-bisphosphate phosphodiesterase beta-4 [K05858; EC 3.1.4.11]
- PLCB1 (118881571): 1-phosphatidylinositol 4,5-bisphosphate phosphodiesterase beta-1 isoform X1 [K05858; EC 3.1.4.11]
- PLCB2 (118889857): LOW QUALITY PROTEIN: 1-phosphatidylinositol 4,5-bisphosphate phosphodiesterase beta-2 [K05858; EC 3.1.4.11]
- PLCB3 (118899866): 1-phosphatidylinositol 4,5-bisphosphate phosphodiesterase beta-3 [K05858; EC 3.1.4.11]
- 118882326: LOW QUALITY PROTEIN: voltage-dependent anion-selective channel protein 1-like [K05862]
- SLC25A4 (118887953): solute carrier family 25 (mitochondrial adenine nucleotide translocator), member 4/5/6/31 [K05863]
- SLC25A6 (118889088): solute carrier family 25 (mitochondrial adenine nucleotide translocator), member 4/5/6/31 [K05863]
- SLC25A5 (118889090): solute carrier family 25 (mitochondrial adenine nucleotide translocator), member 4/5/6/31 [K05863]
- SLC25A31 (118895894): solute carrier family 25 (mitochondrial adenine nucleotide translocator), member 4/5/6/31 [K05863]
- PRKCD (118904172): protein kinase C delta type isoform X1 [K06068; EC 2.7.11.13]
- COL1A1 (118886267): collagen type I alpha [K06236]
- COL1A2 (118900479): collagen type I alpha [K06236]
- 118900697: platelet glycoprotein 4 [K06259]
- 118901172: platelet glycoprotein 4-like [K06259]
- PPP1CC (118879939): serine/threonine-protein phosphatase PP1-gamma catalytic subunit [K06269; EC 3.1.3.16]
- PPP1CA (118898761): serine/threonine-protein phosphatase PP1-alpha catalytic subunit [K06269; EC 3.1.3.16]
- PPP1CB (118905689): serine/threonine-protein phosphatase PP1-beta catalytic subunit [K06269; EC 3.1.3.16]
- SLC2A4 (118886981): solute carrier family 2, facilitated glucose transporter member 4 isoform X1 [K07191]
- MTOR (118889583): LOW QUALITY PROTEIN: serine/threonine-protein kinase mTOR [K07203; EC 2.7.11.1]
- PPARA (118901898): peroxisome proliferator-activated receptor alpha isoform X1 [K07294]
- SLC2A1 (118902459): solute carrier family 2, facilitated glucose transporter member 1 [K07299]
- RAC2 (118902105): Ras-related C3 botulinum toxin substrate 2 [K07860]
- 118885686: cytochrome b-245, alpha polypeptide [K08009]
- NCF2 (118894502): neutrophil cytosolic factor 2 [K08010]
- NCF1 (118881264): neutrophil cytosolic factor 1 [K08011]
- NCF4 (118902168): neutrophil cytosolic factor 4 [K08012]
- CPT2 (118899739): carnitine O-palmitoyltransferase 2, mitochondrial isoform X1 [K08766; EC 2.3.1.21]
- PPIF (118882736): peptidyl-prolyl cis-trans isomerase F, mitochondrial [K09565; EC 5.2.1.8]
- AGT (118882969): angiotensinogen [K09821]
- NDUFB11 (118888521): NADH dehydrogenase (ubiquinone) 1 beta subcomplex subunit 11 [K11351]
- NDUFA12 (118902623): NADH dehydrogenase (ubiquinone) 1 alpha subcomplex subunit 12 [K11352]
- NDUFA13 (118893436): NADH dehydrogenase (ubiquinone) 1 alpha subcomplex subunit 13 [K11353]
- TNNI3 (118885634): troponin I, cardiac muscle [K12044]
- NOS3 (118901142): nitric oxide synthase, endothelial isoform X1 [K13242; EC 1.14.13.39]
- TGFB1 (118885169): transforming growth factor beta-1 [K13375]
- TGFB2 (118906756): transforming growth factor beta-2 [K13376]
- TGFB3 (118891006): transforming growth factor beta-3 [K13377]
- VDAC2 (118882644): voltage-dependent anion channel protein 2 [K15040]
- 118888064: voltage-dependent anion-selective channel protein 3-like [K15041]
- IRS1 (118897871): insulin receptor substrate 1 [K16172]
- PTPA (118896492): serine/threonine-protein phosphatase 2A activator [K17605]
- TBC1D4 (118884082): TBC1 domain family member 4 [K17902]
- PRKCZ (118901701): protein kinase C zeta type isoform X1 [K18952; EC 2.7.11.13]
- CPT1B (118902112): carnitine O-palmitoyltransferase 1, muscle isoform isoform X1 [K19523; EC 2.3.1.21]
- PRKCB (118881786): protein kinase C beta type isoform X1 [K19662; EC 2.7.11.13]
- PRKCG (118884764): protein kinase C gamma type [K19663; EC 2.7.11.13]
- COL3A1 (118897848): collagen type III alpha [K19720]
- AGER (118904553): receptor for advanced glycosylation end products [K19722]
- CYBB (118888604): NADPH oxidase 2 [K21421; EC 1.-.-.-]
- MPC1L (118888265): mitochondrial pyruvate carrier 1 [K22138]
- MPC1 (118905062): mitochondrial pyruvate carrier 1 [K22138]
- MPC2 (118895568): mitochondrial pyruvate carrier 2 [K22139]
- 118898517: mitochondrial pyruvate carrier 2 [K22139]
- SMAD3 (118890561): mothers against decapentaplegic homolog 3 isoform X1 [K23605]
- PARP1 (118902609): poly [ADP-ribose] polymerase 1 [K24070; EC 2.4.2.30]

This pathway is Diabetic cardiomyopathy - Balaenoptera musculus (blue whale).
KEGG pathway bmus05415
Class: Human Diseases > Cardiovascular disease
